Organism: Paenochrobactrum gallinarii. Proteins placed by automatic annotation (unreviewed entries).

Sub-pathway: betaine from betaine aldehyde
Step 1 of 1: betaine-aldehyde dehydrogenase (EC 1.2.1.8); choline dehydrogenase (EC 1.1.99.1). Genes: betA (FHS77_000876, A0A841LUW9)
  betaine aldehyde + NAD(+) + H2O = glycine betaine + NADH + 2 H(+) [RHEA:15305]
  choline + A = betaine aldehyde + AH2 [RHEA:17433]
Step 1 of 1: betaine-aldehyde dehydrogenase (EC 1.2.1.8). Genes: betB (FHS77_000877, A0A841LQL4)
  betaine aldehyde + NAD(+) + H2O = glycine betaine + NADH + 2 H(+) [RHEA:15305]
  betaine aldehyde + NADP(+) + H2O = glycine betaine + NADPH + 2 H(+) [RHEA:30067]

Not placed at a step:
Other members. Genes: betI (FHS77_000875, A0A841M1V9)

Pathway: betaine biosynthesis via choline pathway (amine and polyamine biosynthesis) in Paenochrobactrum gallinarii.
